A KEGG organism pathway
Organism: Novosphingobium resinovorum (Prokaryotes > Bacteria > Alphaproteobacteria > Novosphingobium)
Genes are placed on KEGG's reference pathway by orthology. The organism may not use every step.

## Reaction sequence 1
(1) 5-Phospho-alpha-D-ribose 1-diphosphate + L-Glutamine => 5-Phosphoribosylamine. 5-Phosphoribosylamine + Diphosphate + L-Glutamate <=> L-Glutamine + 5-Phospho-alpha-D-ribose 1-diphosphate + H2O (R01072, EC 2.4.2.14). Catalysed by amidophosphoribosyltransferase: BES08_07760.
(2) 5-Phosphoribosylamine => 5'-Phosphoribosylglycinamide. ATP + 5-Phosphoribosylamine + Glycine <=> ADP + Orthophosphate + 5'-Phosphoribosylglycinamide (R04144, EC 6.3.4.13). Catalysed by phosphoribosylamine---glycine ligase: BES08_13955.
(3) 5'-Phosphoribosylglycinamide => 5'-Phosphoribosyl-N-formylglycinamide. 10-Formyltetrahydrofolate + 5'-Phosphoribosylglycinamide <=> Tetrahydrofolate + 5'-Phosphoribosyl-N-formylglycinamide (R04325, EC 2.1.2.2). Catalysed by phosphoribosylglycinamide formyltransferase 1: BES08_05510.
(4) 5'-Phosphoribosyl-N-formylglycinamide => 2-(Formamido)-N1-(5'-phosphoribosyl)acetamidine. ATP + 5'-Phosphoribosyl-N-formylglycinamide + L-Glutamine + H2O <=> ADP + Orthophosphate + 2-(Formamido)-N1-(5'-phosphoribosyl)acetamidine + L-Glutamate (R04463, EC 6.3.5.3). Catalysed by phosphoribosylformylglycinamidine synthase subunit PurS: BES08_05470; phosphoribosylformylglycinamidine synthase subunit PurQ / glutaminase: BES08_05465; phosphoribosylformylglycinamidine synthase subunit PurL: BES08_03390.
(5) 2-(Formamido)-N1-(5'-phosphoribosyl)acetamidine => Aminoimidazole ribotide. ATP + 2-(Formamido)-N1-(5'-phosphoribosyl)acetamidine <=> ADP + Orthophosphate + Aminoimidazole ribotide (R04208, EC 6.3.3.1). Catalysed by phosphoribosylformylglycinamidine cyclo-ligase: BES08_05505.
(6) Aminoimidazole ribotide => 5-Carboxyamino-1-(5-phospho-D-ribosyl)imidazole. ATP + Aminoimidazole ribotide + HCO3- <=> ADP + Orthophosphate + 5-Carboxyamino-1-(5-phospho-D-ribosyl)imidazole (R07404, EC 6.3.4.18). Catalysed by 5-(carboxyamino)imidazole ribonucleotide synthase: BES08_13445.
(7) 5-Carboxyamino-1-(5-phospho-D-ribosyl)imidazole <=> 1-(5-Phospho-D-ribosyl)-5-amino-4-imidazolecarboxylate (R07405, EC 5.4.99.18). Catalysed by 5-(carboxyamino)imidazole ribonucleotide mutase: BES08_13450.
(8) 1-(5-Phospho-D-ribosyl)-5-amino-4-imidazolecarboxylate <=> 1-(5'-Phosphoribosyl)-5-amino-4-(N-succinocarboxamide)-imidazole. ATP + 1-(5-Phospho-D-ribosyl)-5-amino-4-imidazolecarboxylate + L-Aspartate <=> ADP + Orthophosphate + 1-(5'-Phosphoribosyl)-5-amino-4-(N-succinocarboxamide)-imidazole (R04591, EC 6.3.2.6). Catalysed by phosphoribosylaminoimidazole-succinocarboxamide synthase: BES08_02805.
(9) 1-(5'-Phosphoribosyl)-5-amino-4-(N-succinocarboxamide)-imidazole <=> 1-(5'-Phosphoribosyl)-5-amino-4-imidazolecarboxamide. 1-(5'-Phosphoribosyl)-5-amino-4-(N-succinocarboxamide)-imidazole <=> Fumarate + 1-(5'-Phosphoribosyl)-5-amino-4-imidazolecarboxamide (R04559, EC 4.3.2.2). Catalysed by adenylosuccinate lyase: BES08_07525.
(10) 1-(5'-Phosphoribosyl)-5-amino-4-imidazolecarboxamide => 1-(5'-Phosphoribosyl)-5-formamido-4-imidazolecarboxamide. 10-Formyltetrahydrofolate + 1-(5'-Phosphoribosyl)-5-amino-4-imidazolecarboxamide <=> Tetrahydrofolate + 1-(5'-Phosphoribosyl)-5-formamido-4-imidazolecarboxamide (R04560, EC 2.1.2.3). Catalysed by phosphoribosylaminoimidazolecarboxamide formyltransferase / IMP cyclohydrolase: BES08_12685.
(11) 1-(5'-Phosphoribosyl)-5-formamido-4-imidazolecarboxamide <=> IMP. IMP + H2O <=> 1-(5'-Phosphoribosyl)-5-formamido-4-imidazolecarboxamide (R01127, EC 3.5.4.10). Catalysed by phosphoribosylaminoimidazolecarboxamide formyltransferase / IMP cyclohydrolase: BES08_12685.

## Reaction sequence 2 (genes listed for only part of it)
(1) AMP => IMP. Reaction R00181. No gene is listed for this step.
(2) IMP => Inosine. IMP + H2O <=> Inosine + Orthophosphate (R01126, EC 3.1.3.5). Catalysed by 5'-nucleotidase: BES08_16320; 5'/3'-nucleotidase: BES08_08670, BES08_23070.
(3) From the substrate of step 1: AMP => Adenosine. AMP + H2O <=> Adenosine + Orthophosphate (R00183, EC 3.1.3.5). Catalysed by 5'-nucleotidase: BES08_16320; 5'/3'-nucleotidase: BES08_08670, BES08_23070.
(4) Adenosine => Inosine. Adenosine + H2O <=> Inosine + Ammonia (R01560, EC 3.5.4.4). Catalysed by adenosine deaminase: BES08_00715; purine-nucleoside/S-methyl-5'-thioadenosine phosphorylase / adenosine deaminase: BES08_14925.
(5) Inosine <=> Hypoxanthine. Inosine + Orthophosphate <=> Hypoxanthine + alpha-D-Ribose 1-phosphate (R01863, EC 2.4.2.1). Catalysed by purine-nucleoside/S-methyl-5'-thioadenosine phosphorylase / adenosine deaminase: BES08_14925.
(6) Hypoxanthine => Xanthine. Hypoxanthine + NAD+ + H2O <=> Xanthine + NADH + H+ (R01768, EC 1.17.1.4). Catalysed by xanthine dehydrogenase YagR molybdenum-binding subunit: BES08_17910, BES08_00585, BES08_27955; xanthine dehydrogenase YagS FAD-binding subunit: BES08_17915, BES08_00580, BES08_27950; xanthine dehydrogenase small subunit: BES08_00665; xanthine dehydrogenase large subunit: BES08_00670; xanthine dehydrogenase YagT iron-sulfur-binding subunit: BES08_17920, BES08_00575, BES08_27945.
(7) Xanthine => Urate. Xanthine + NAD+ + H2O <=> Urate + NADH + H+ (R02103, EC 1.17.1.4). Catalysed by xanthine dehydrogenase YagR molybdenum-binding subunit: BES08_17910, BES08_00585, BES08_27955; xanthine dehydrogenase YagS FAD-binding subunit: BES08_17915, BES08_00580, BES08_27950; xanthine dehydrogenase small subunit: BES08_00665; xanthine dehydrogenase large subunit: BES08_00670; xanthine dehydrogenase YagT iron-sulfur-binding subunit: BES08_17920, BES08_00575, BES08_27945.

## Reaction sequence 3
(1) IMP => Xanthosine 5'-phosphate. IMP + NAD+ + H2O <=> Xanthosine 5'-phosphate + NADH + H+ (R01130, EC 1.1.1.205). Catalysed by IMP dehydrogenase: BES08_07820.
(2) Xanthosine 5'-phosphate => GMP. ATP + Xanthosine 5'-phosphate + Ammonia <=> AMP + Diphosphate + GMP (R01230, EC 6.3.5.2). Catalysed by GMP synthase (glutamine-hydrolysing): BES08_05410, BES08_11640. Alternatively: ATP + Xanthosine 5'-phosphate + L-Glutamine + H2O <=> AMP + Diphosphate + GMP + L-Glutamate (R01231, EC 6.3.5.2). Catalysed by GMP synthase (glutamine-hydrolysing): BES08_05410, BES08_11640.
(3) GMP <=> GDP. ATP + GMP <=> ADP + GDP (R00332, EC 2.7.4.8). Catalysed by guanylate kinase: BES08_17100.
(4) GDP <=> GTP. ATP + GDP <=> ADP + GTP (R00330, EC 2.7.4.6). Catalysed by nucleoside-diphosphate kinase: BES08_05525.

## Reaction sequence 4
(1) IMP => N6-(1,2-Dicarboxyethyl)-AMP. GTP + IMP + L-Aspartate <=> GDP + Orthophosphate + N6-(1,2-Dicarboxyethyl)-AMP (R01135, EC 6.3.4.4). Catalysed by adenylosuccinate synthase: BES08_01365.
(2) N6-(1,2-Dicarboxyethyl)-AMP => AMP. N6-(1,2-Dicarboxyethyl)-AMP <=> Fumarate + AMP (R01083, EC 4.3.2.2). Catalysed by adenylosuccinate lyase: BES08_07525.
(3) AMP <=> ADP. ATP + AMP <=> 2 ADP (R00127, EC 2.7.4.3). Catalysed by adenylate kinase: BES08_09165.
(4) ADP <=> ATP. ATP + NDP <=> ADP + Nucleoside triphosphate (R00331, EC 2.7.4.6). Catalysed by nucleoside-diphosphate kinase: BES08_05525.

## Reaction sequence 5
(1) ADP => dADP. dADP + Thioredoxin disulfide + H2O <=> Thioredoxin + ADP (R02017, EC 1.17.4.1). Catalysed by ribonucleoside-diphosphate reductase alpha chain: BES08_15630; ribonucleoside-diphosphate reductase beta chain: BES08_10475, BES08_07130.
(2) dADP <=> dATP. ATP + dADP <=> ADP + dATP (R01137, EC 2.7.4.6). Catalysed by nucleoside-diphosphate kinase: BES08_05525.
(3) New starting compound: GDP => dGDP. dGDP + Thioredoxin disulfide + H2O <=> GDP + Thioredoxin (R02019, EC 1.17.4.1). Catalysed by ribonucleoside-diphosphate reductase alpha chain: BES08_15630; ribonucleoside-diphosphate reductase beta chain: BES08_10475, BES08_07130.
(4) dGDP <=> dGTP. ATP + dGDP <=> ADP + dGTP (R01857, EC 2.7.4.6). Catalysed by nucleoside-diphosphate kinase: BES08_05525.
(5) New starting compound: CDP => dCDP. dCDP + Thioredoxin disulfide + H2O <=> Thioredoxin + CDP (R02024, EC 1.17.4.1). Catalysed by ribonucleoside-diphosphate reductase alpha chain: BES08_15630; ribonucleoside-diphosphate reductase beta chain: BES08_10475, BES08_07130.
(6) dCDP => dCTP. ATP + dCDP <=> ADP + dCTP (R02326, EC 2.7.4.6). Catalysed by nucleoside-diphosphate kinase: BES08_05525.
(7) New starting compound: UDP => dUDP. dUDP + Thioredoxin disulfide + H2O <=> Thioredoxin + UDP (R02018, EC 1.17.4.1). Catalysed by ribonucleoside-diphosphate reductase alpha chain: BES08_15630; ribonucleoside-diphosphate reductase beta chain: BES08_10475, BES08_07130.
(8) dUDP => dUTP. ATP + dUDP <=> ADP + dUTP (R02331, EC 2.7.4.6). Catalysed by nucleoside-diphosphate kinase: BES08_05525.

## Reaction sequence 6
(1) GMP => Guanosine. GMP + H2O <=> Guanosine + Orthophosphate (R01227, EC 3.1.3.5). Catalysed by 5'-nucleotidase: BES08_16320; 5'/3'-nucleotidase: BES08_08670, BES08_23070.
(2) Guanosine <=> Guanine. Guanosine + Orthophosphate <=> Guanine + alpha-D-Ribose 1-phosphate (R02147, EC 2.4.2.1). Catalysed by purine-nucleoside/S-methyl-5'-thioadenosine phosphorylase / adenosine deaminase: BES08_14925.
(3) Guanine => Xanthine. Guanine + H2O <=> Xanthine + Ammonia (R01676, EC 3.5.4.3). Catalysed by guanine deaminase: BES08_00680.
(4) Xanthine => Urate. Reaction R02103 (BES08_17910, BES08_00585, BES08_27955, BES08_17915, BES08_00580, BES08_27950, BES08_00665, BES08_00670, BES08_17920, BES08_00575, BES08_27945), as in step 7 of reaction sequence 2.

## Reaction sequence 7 (genes listed for only part of it)
(1) Xanthine => Urate. Reaction R02103 (BES08_17910, BES08_00585, BES08_27955, BES08_17915, BES08_00580, BES08_27950, BES08_00665, BES08_00670, BES08_17920, BES08_00575, BES08_27945), as in step 7 of reaction sequence 2.
(2) Urate => 5-Hydroxyisourate. Urate + NADH + H+ + Oxygen <=> 5-Hydroxyisourate + NAD+ + H2O (R09514, EC 1.14.13.113). Catalysed by FAD-dependent urate hydroxylase: BES08_00655.
(3) 5-Hydroxyisourate => 5-Hydroxy-2-oxo-4-ureido-2,5-dihydro-1H-imidazole-5-carboxylate. 5-Hydroxyisourate + H2O <=> 5-Hydroxy-2-oxo-4-ureido-2,5-dihydro-1H-imidazole-5-carboxylate (R06601, EC 3.5.2.17). Catalysed by 5-hydroxyisourate hydrolase: BES08_00660.
(4) 5-Hydroxy-2-oxo-4-ureido-2,5-dihydro-1H-imidazole-5-carboxylate => (S)-Allantoin. 5-Hydroxy-2-oxo-4-ureido-2,5-dihydro-1H-imidazole-5-carboxylate <=> (S)-Allantoin + CO2 (R06604, EC 4.1.1.97). Catalysed by 2-oxo-4-hydroxy-4-carboxy-5-ureidoimidazoline decarboxylase: BES08_00650.
(5) (S)-Allantoin <=> Allantoate. (S)-Allantoin + H2O <=> Allantoate (R02425, EC 3.5.2.5). Catalysed by allantoinase: BES08_00640.
(6) Allantoate <=> Urea. Reaction R02422. No gene is listed for this step.

## Further reactions
- D-Ribose 5-phosphate => 5-Phospho-alpha-D-ribose 1-diphosphate. ATP + D-Ribose 5-phosphate <=> AMP + 5-Phospho-alpha-D-ribose 1-diphosphate (R01049, EC 2.7.6.1). Catalysed by ribose-phosphate pyrophosphokinase: BES08_15385, BES08_30095.
- 1-(5'-Phosphoribosyl)-5-amino-4-imidazolecarboxamide <=> 5-Amino-4-imidazolecarboxyamide. 1-(5'-Phosphoribosyl)-5-amino-4-imidazolecarboxamide + Diphosphate <=> 5-Amino-4-imidazolecarboxyamide + 5-Phospho-alpha-D-ribose 1-diphosphate (R04378, EC 2.4.2.7). Catalysed by adenine phosphoribosyltransferase: BES08_14945.
- AMP => Adenine. AMP + H2O <=> Adenine + D-Ribose 5-phosphate (R00182, EC 3.2.2.4). Catalysed by AMP nucleosidase: BES08_01780.
- Adenine => Hypoxanthine. Adenine + H2O <=> Hypoxanthine + Ammonia (R01244, EC 3.5.4.2). Catalysed by adenine deaminase: BES08_00685, BES08_03285.
- dAMP <=> dADP. ATP + dAMP <=> ADP + dADP (R01547, EC 2.7.4.3). Catalysed by adenylate kinase: BES08_09165.
- dAMP <=> Deoxyadenosine. dAMP + H2O <=> Deoxyadenosine + Orthophosphate (R02088, EC 3.1.3.5, 3.1.3.89). Catalysed by 5'-nucleotidase: BES08_16320; 5'/3'-nucleotidase: BES08_08670, BES08_23070; 5'-nucleotidase: BES08_07090.
- Deoxyadenosine => Deoxyinosine. Deoxyadenosine + H2O <=> Deoxyinosine + Ammonia (R02556, EC 3.5.4.4). Catalysed by adenosine deaminase: BES08_00715.
- AMP <=> Adenine. AMP + Diphosphate <=> Adenine + 5-Phospho-alpha-D-ribose 1-diphosphate (R00190, EC 2.4.2.7). Catalysed by adenine phosphoribosyltransferase: BES08_14945.
- Adenosine <=> Adenine. Adenosine + Orthophosphate <=> Adenine + alpha-D-Ribose 1-phosphate (R01561, EC 2.4.2.1). Catalysed by purine-nucleoside/S-methyl-5'-thioadenosine phosphorylase / adenosine deaminase: BES08_14925.
- Xanthosine 5'-phosphate => Xanthosine. Xanthosine 5'-phosphate + H2O <=> Xanthosine + Orthophosphate (R02719, EC 3.1.3.5). Catalysed by 5'-nucleotidase: BES08_16320; 5'/3'-nucleotidase: BES08_08670, BES08_23070.
- Allantoate => (S)-Ureidoglycine. Allantoate + H2O <=> (S)-Ureidoglycine + Ammonia + CO2 (R02423, EC 3.5.3.9). Catalysed by allantoate deiminase: BES08_00630.
- (S)-Ureidoglycolate <=> Urea + Glyoxylate. (S)-Ureidoglycolate <=> Glyoxylate + Urea (R00776, EC 4.3.2.3). Catalysed by ureidoglycolate lyase: BES08_22380.
- Oxamate => Oxalate + Ammonia. Oxamate + H2O <=> Oxalate + Ammonia (R11617, EC 3.5.1.126). Catalysed by oxamate amidohydrolase: BES08_00625.
- (S)-Ureidoglycine => Glycine + Oxalureate. (S)-Ureidoglycine + Glyoxylate <=> Glycine + Oxalureate (R10908, EC 2.6.1.112). Catalysed by (S)-ureidoglycine---glyoxylate transaminase: BES08_00635.
- ATP => AMP. ATP + H2O <=> AMP + Diphosphate (R00087, EC 3.6.1.9). Catalysed by nucleoside triphosphate diphosphatase: BES08_04225.
- dGTP => dGMP. dGTP + H2O <=> dGMP + Diphosphate (R01855, EC 3.6.1.-). Catalysed by XTP/dITP diphosphohydrolase: BES08_03875.
- dGMP <=> Deoxyguanosine. dGMP + H2O <=> Deoxyguanosine + Orthophosphate (R01968, EC 3.1.3.5, 3.1.3.89). Catalysed by 5'-nucleotidase: BES08_16320; 5'/3'-nucleotidase: BES08_08670, BES08_23070; 5'-nucleotidase: BES08_07090.
- dGMP <=> dGDP. ATP + dGMP <=> ADP + dGDP (R02090, EC 2.7.4.8). Catalysed by guanylate kinase: BES08_17100.
- N6-Succino-2-amino-2'-deoxyadenylate => dZMP. N6-Succino-2-amino-2'-deoxyadenylate <=> dZMP + Fumarate (R12851, EC 4.3.2.2). Catalysed by adenylosuccinate lyase: BES08_07525.
- dZMP => dZDP. dZMP + ATP <=> dZDP + ADP (R12852, EC 2.7.4.8). Catalysed by guanylate kinase: BES08_17100.
- dZDP => dZTP. dZDP + ATP <=> dZTP + ADP (R12853, EC 2.7.4.6). Catalysed by nucleoside-diphosphate kinase: BES08_05525.
- dGTP => Deoxyguanosine. dGTP + H2O <=> Deoxyguanosine + Triphosphate (R01856, EC 3.1.5.1). Catalysed by dGTPase: BES08_04450, BES08_19935.
- GTP => GMP. GTP + H2O <=> GMP + Diphosphate (R00426, EC 3.6.1.9). Catalysed by nucleoside triphosphate diphosphatase: BES08_04225.
- GTP => Guanosine 3'-diphosphate 5'-triphosphate. ATP + GTP <=> AMP + Guanosine 3'-diphosphate 5'-triphosphate (R00429, EC 2.7.6.5). Catalysed by GTP diphosphokinase / guanosine-3',5'-bis(diphosphate) 3'-diphosphatase: BES08_16600.
- Guanosine 3'-diphosphate 5'-triphosphate <=> Guanosine 3',5'-bis(diphosphate). Guanosine 3'-diphosphate 5'-triphosphate + H2O <=> Guanosine 3',5'-bis(diphosphate) + Orthophosphate (R03409, EC 3.6.1.11, 3.6.1.40). Catalysed by exopolyphosphatase / guanosine-5'-triphosphate,3'-diphosphate pyrophosphatase: BES08_09875, BES08_14645.
- Guanosine 3',5'-bis(diphosphate) <=> GDP. Guanosine 3',5'-bis(diphosphate) + H2O <=> GDP + Diphosphate (R00336, EC 3.1.7.2). Catalysed by GTP diphosphokinase / guanosine-3',5'-bis(diphosphate) 3'-diphosphatase: BES08_16600.
- IDP <=> ITP. ATP + IDP <=> ADP + ITP (R00722, EC 2.7.4.6). Catalysed by nucleoside-diphosphate kinase: BES08_05525.
- ITP => IMP. ITP + H2O <=> IMP + Diphosphate (R00720, EC 3.6.1.66). Catalysed by XTP/dITP diphosphohydrolase: BES08_03875; nucleoside triphosphate diphosphatase: BES08_04225.
- ADP-ribose => D-Ribose 5-phosphate. ADP-ribose + H2O <=> AMP + D-Ribose 5-phosphate (R01054, EC 3.6.1.13, 3.6.1.-). Catalysed by ADP-ribose diphosphatase: BES08_01535.
- alpha-D-Ribose 1-phosphate <=> D-Ribose 5-phosphate (R01057, EC 5.4.2.2). Catalysed by phosphoglucomutase: BES08_01930.
- XTP => Xanthosine 5'-phosphate. XTP + H2O <=> Xanthosine 5'-phosphate + Diphosphate (R02720, EC 3.6.1.66). Catalysed by XTP/dITP diphosphohydrolase: BES08_03875.
- dIDP <=> dITP. ATP + dIDP <=> ADP + dITP (R03530, EC 2.7.4.6). Catalysed by nucleoside-diphosphate kinase: BES08_05525.
- dITP => 2'-Deoxyinosine 5'-phosphate. dITP + H2O <=> 2'-Deoxyinosine 5'-phosphate + Diphosphate (R03531, EC 3.6.1.66). Catalysed by XTP/dITP diphosphohydrolase: BES08_03875.
- 3'-AMP => Adenosine. 3'-AMP + H2O <=> Adenosine + Orthophosphate (R01562, EC 3.1.3.6). Catalysed by 5'/3'-nucleotidase: BES08_08670, BES08_23070.
- Guanosine 3'-phosphate => Guanosine. Guanosine 3'-phosphate + H2O <=> Guanosine + Orthophosphate (R02148, EC 3.1.3.6). Catalysed by 5'/3'-nucleotidase: BES08_08670, BES08_23070.
- Sulfate => Adenylyl sulfate. ATP + Sulfate <=> Diphosphate + Adenylyl sulfate (R00529, EC 2.7.7.4). Catalysed by bifunctional enzyme CysN/CysC: BES08_04945; sulfate adenylyltransferase subunit 2: BES08_04950.
- Adenylyl sulfate => 3'-Phosphoadenylyl sulfate. ATP + Adenylyl sulfate <=> ADP + 3'-Phosphoadenylyl sulfate (R00509, EC 2.7.1.25). Catalysed by bifunctional enzyme CysN/CysC: BES08_04945.

The pathway described above: Purine metabolism - Novosphingobium resinovorum
KEGG pathway nre00230
Class: Metabolism > Nucleotide metabolism

## Modules complete in this genome
- De novo purine biosynthesis, PRPP + glutamine => IMP (M00048)
- Adenine ribonucleotide biosynthesis, IMP => ADP,ATP (M00049)
- Guanine ribonucleotide biosynthesis, IMP => GDP,GTP (M00050)
- Deoxyribonucleotide biosynthesis, ADP/GDP/CDP/UDP => dATP/dGTP/dCTP/dUTP (M00053)
- PRPP biosynthesis, ribose-5P => PRPP (M00005)
- Guanine ribonucleotide degradation, GMP => Urate (M00959)
- Adenine ribonucleotide degradation, AMP => Urate (M00958)
